# Amino acid metabolism > biosynthesis > aspartate family > aspartate-derived amino acids

Organism: Galdieria sulphuraria
Source: MapMan bin assignment (Mercator4 X4, Ensembl Plants 39)

Amino acid metabolism > biosynthesis > aspartate family > aspartate-derived amino acids > aspartate kinase (1):
Gasu_13460

Amino acid metabolism > biosynthesis > aspartate family > aspartate-derived amino acids > aspartate-semialdehyde dehydrogenase (1):
Gasu_31010

Amino acid metabolism > biosynthesis > aspartate family > aspartate-derived amino acids > lysine (4):
Gasu_05900, Gasu_11580, Gasu_29240, Gasu_06920

Amino acid metabolism > biosynthesis > aspartate family > aspartate-derived amino acids > bifunctional homoserine dehydrogenase and aspartate kinase (1):
Gasu_45520

Amino acid metabolism > biosynthesis > aspartate family > aspartate-derived amino acids > methionine (6):
Gasu_25460, Gasu_26740, Gasu_34920, Gasu_38670, Gasu_44120, Gasu_58810

Amino acid metabolism > biosynthesis > aspartate family > aspartate-derived amino acids > threonine (1):
- Gasu_54140 (threonine synthase)

Amino acid metabolism > biosynthesis > aspartate family > aspartate-derived amino acids > isoleucine (7):
- Gasu_03710 (branched-chain amino acid aminotransferase)
- Gasu_09410 (branched-chain amino acid aminotransferase)
- Gasu_26990 (threonine dehydratase)
- Gasu_39250 (ketol-acid reductoisomerase)
- Gasu_40240
- Gasu_40740
- Gasu_53750 (dihydroxy-acid dehydratase)

Identifier: 4.1.2.2
Parent bin: Amino acid metabolism > biosynthesis > aspartate family
Child terms with annotated genes: Amino acid metabolism > biosynthesis > aspartate family > aspartate-derived amino acids > aspartate kinase (1); Amino acid metabolism > biosynthesis > aspartate family > aspartate-derived amino acids > aspartate-semialdehyde dehydrogenase (1); Amino acid metabolism > biosynthesis > aspartate family > aspartate-derived amino acids > lysine (4); Amino acid metabolism > biosynthesis > aspartate family > aspartate-derived amino acids > bifunctional homoserine dehydrogenase and aspartate kinase (1); Amino acid metabolism > biosynthesis > aspartate family > aspartate-derived amino acids > methionine (6); Amino acid metabolism > biosynthesis > aspartate family > aspartate-derived amino acids > threonine (1); Amino acid metabolism > biosynthesis > aspartate family > aspartate-derived amino acids > isoleucine (7)
